Siroheme biosynthesis in Vibrio furnissii

Class: Porphyrin-containing compound metabolism. Proteins placed by automatic annotation (unreviewed entries).

Sub-pathway: sirohydrochlorin from precorrin-2
Step 1 of 1: precorrin-2 dehydrogenase (EC 1.3.1.76). Genes: AMR76_17190 (A0A0Q2XTT7)
  precorrin-2 + NAD(+) = sirohydrochlorin + NADH + 2 H(+) [RHEA:15613]

Not placed at a step:
Other members. Genes: AMR76_07845 (A0A0Q2N3M1), AMR76_06315 (A0A0Q2R3E3), AMR76_11560 (A0A0Q2XZY0)
